Clusters of the STRING functional association network
Organism: Mesocricetus auratus

Mixed, incl. FERM and PDZ domain-containing protein 1/3/4, FERM domain C-lobe, and GoLoco motif: Mcemp1, Frmpd1, Lima1, Insc, Pcp2, Morc1, Gpsm2, Morc2a, Frmpd3, Gpsm1, Frmpd4, Ric8a, Pet100
FERM and PDZ domain-containing protein 1/3/4, FERM domain C-lobe, and GoLoco motif: Frmpd1, Insc, Gpsm2, Gpsm1, Frmpd4, Ric8a
Morc, S5 domain 2-like, and Rhodopsin mediated signaling pathway: Mcemp1, Pcp2, Morc1, Morc2a, Pet100
In StAR and phosphatidylcholine transfer protein, and Tensin, phosphotyrosine-binding domain: Stard13, Stard5, Pctp, Rbms1, Stard8, ENSMAUP00000007991, Emp2, Tns3, Cplx4, Tns4, Dlc1, Stard10, Stard7
START domain: Stard5, Pctp, Rbms1, Stard8, Stard10, Stard7
Mixed, incl. tRNA (cytosine-3-)-methyltransferase activity, and SBF1/SBF2 domain: LOC101842973, Sbf1, ENSMAUP00000005762, Mettl2a, LOC106022562, Fgd4, Mzf1, Tax1bp3, Afap1, Lrsam1, Sbf2, Tcf20, Zc3hc1, Rtkn, Sh3tc2, Ighmbp2, ENSMAUP00000022896, Glt8d1, Mettl8, Sh3tc1
Mixed, incl. SBF1/SBF2 domain, and SH3 domain and tetratricopeptide repeat-containing protein SH3TC1/SH3TC2: Sbf1, Fgd4, Mzf1, Afap1, Lrsam1, Sbf2, Tcf20, Sh3tc2, Ighmbp2, Glt8d1, Sh3tc1
SBF1/SBF2 domain, and SH3 domain and tetratricopeptide repeat-containing protein SH3TC1/SH3TC2: Sbf1, Fgd4, Sbf2, Tcf20, Sh3tc2
tRNA (cytosine-3-)-methyltransferase activity, and Negative regulation of signal transduction in absence of ligand: LOC101842973, ENSMAUP00000005762, Mettl2a, LOC106022562, Zc3hc1, ENSMAUP00000022896, Mettl8
Membrane depolarization during action potential, and Presynaptic depolarization and calcium channel opening: Scn1b, Cachd1, Scn4b, Scn7a, ENSMAUP00000002072, Cacng1, ENSMAUP00000003329, Cacnb2, Cacna2d1, Cacna1s, Scn2a, Scn2b, Scn3a, Scn9a, Scn11a, Lyl1, ENSMAUP00000006623, Cacna1b, Cacna1i, Fam155a, Cacna2d4, ENSMAUP00000010641, Gramd1b, Cacnb3, Cacna2d3, Gramd2b, Cacna2d2, Rasgrf1, Scn3b, Nalcn, Scn4a, Scn10a, Cacnb4, Gramd1c, Tpcn1, Scn5a, Cacna1g, Tulp2, Cacnb1, Rasgrf2, Cacna1h, Cacna1c, Tpcn2, Scn8a, Unc80, Tmem28, Cacna1d, Cacna1f, Unc79, Gramd1a, Cacna1e
Membrane depolarization during action potential, and Presynaptic depolarization and calcium channel opening: Scn1b, Cachd1, Scn4b, Scn7a, ENSMAUP00000002072, Cacng1, ENSMAUP00000003329, Cacnb2, Cacna2d1, Cacna1s, Scn2a, Scn2b, Scn3a, Scn9a, Scn11a, Lyl1, ENSMAUP00000006623, Cacna1b, Cacna1i, Cacna2d4, ENSMAUP00000010641, Gramd1b, Cacnb3, Cacna2d3, Gramd2b, Cacna2d2, Rasgrf1, Scn3b, Scn4a, Scn10a, Cacnb4, Gramd1c, Scn5a, Cacna1g, Cacnb1, Rasgrf2, Cacna1h, Cacna1c, Scn8a, Cacna1d, Cacna1f, Gramd1a, Cacna1e
Presynaptic depolarization and calcium channel opening, and Voltage-dependent calcium channel, alpha-1 subunit: Cacng1, Cacnb2, Cacna2d1, Cacna1s, Lyl1, Cacna1b, Cacna1i, Cacna2d4, ENSMAUP00000010641, Cacnb3, Cacna2d2, Cacnb4, Cacna1g, Cacnb1, Cacna1h, Cacna1c, Cacna1d, Cacna1f, Cacna1e
High voltage-gated calcium channel activity, and Calcium ion transmembrane transport via high voltage-gated calcium channel: Cacng1, Cacnb2, Cacna2d1, Cacna1s, Lyl1, Cacna1b, Cacnb3, Cacna2d2, Cacnb4, Cacnb1, Cacna1c, Cacna1d, Cacna1f
L-type voltage-gated calcium channel complex, and Voltage-dependent calcium channel, L-type, beta subunit: Cacng1, Cacnb2, Cacna2d1, Cacna1s, Cacnb3, Cacnb1, Cacna1c, Cacna1d
Voltage-gated sodium channel complex: Scn1b, Cachd1, Scn4b, Scn7a, ENSMAUP00000002072, ENSMAUP00000003329, Scn2a, Scn2b, Scn3a, Scn9a, Scn11a, ENSMAUP00000006623, Scn3b, Scn4a, Scn10a, Scn5a, Scn8a
Voltage-gated sodium channel complex: Scn1b, Scn4b, ENSMAUP00000002072, Scn2a, Scn2b, Scn3a, Scn9a, Scn3b, Scn4a, Scn5a, Scn8a
Response to pyrethroid, and Sodium ion transport-associated: Scn1b, Scn2b, Scn3a, Scn9a, Scn4a
Positive regulation of synaptic transmission, cholinergic, and Calcium ion import across plasma membrane: Fam155a, Nalcn, Unc80, Tmem28, Unc79
CatSper complex: Catsper3, Synj2bp, Catsperd, Catsperg, Efcab9, Catsperz, Tmem262, Catsper1, Slco4c1, Catsperb, Catsper2, Catsper4
Sperm Motility And Taxes: Catsper3, Catsperd, Catsperg, Catsper1, Catsperb, Catsper2, Catsper4
HCN channels, and Sinoatrial node cell development: Irx4, Hcn2, Shox2, Tbx18, Hcn1, Hcn4, Hcn3
Potassium channel domain, and Calcium-activated potassium channel, beta subunit: Kcnk12, Kcnn3, Kcnt1, Kcnk2, Kcnk5, Kcnk9, Kcnmb3, Kcnmb2, Kcnn4, Kcnn1, LOC106022913, Kcnj13, Kcnmb1, Kcnk4, Kcnn2, Kcnma1, Kcnk7, Kcnk3, Kcnk10, Kcnu1, Kcnk15, Kcnk1, Kcnk16, Kcnk6, Kcnmb4
Two pore domain potassium channel: Kcnk12, Kcnk2, Kcnk9, LOC106022913, Kcnk4, Kcnk7, Kcnk3, Kcnk10, Kcnk15, Kcnk1
Tandem pore domain potassium channels: Kcnk2, Kcnk9, Kcnk3, Kcnk10, Kcnk1
Two pore domain potassium channel, THIK, and Cellular response to alkaline pH: Kcnk12, LOC106022913, Kcnk4, Kcnk7, Kcnk15
Ca2+ activated K+ channels: Kcnn3, Kcnt1, Kcnmb3, Kcnmb2, Kcnn4, Kcnn1, Kcnmb1, Kcnn2, Kcnma1, Kcnu1, Kcnmb4
Ca2+ activated K+ channels: Kcnn3, Kcnn4, Kcnn1, Kcnmb1, Kcnma1, Kcnmb4
Mixed, incl. Protein FAM219, and Voltage-dependent calcium channel, gamma subunit: Cacng6, Fam219a, Gpr19, Enho, Klhl32
DC-STAMP-like protein: Dcst1, Dcstamp, Dcst2, Ocstamp, Gramd2a
Dystrophin-associated glycoprotein complex, and Mannose type O-glycan biosynthesis: Dmd-2, ENSMAUP00000000149, Dmd, Ebag9, Large1, Sntg2, Mpz, Sowaha, Rxylt1, Utrn, Sgcb, Pomt2, Large2, Dag1, Sgca, Fam3a, Prx, Shroom1, Pomk, Cped1, LOC101837420, Mamstr, Dtnb, Nos1ap, B3galnt2, Snta1, Pomt1, Crppa, Pomgnt2, B4gat1, Nos2, Nos1, Nos3, Fktn, Sez6, Drp2, Sntg1, Fam3c, Zdhhc14, Fkrp, Sntb1, Fam3d, Sgcg, Sgcz, Rasd1, Pomgnt1, Sntb2, ENSMAUP00000024477, Sdf2, Sgce
Dystrophin-associated glycoprotein complex, and Nitric-oxide synthase activity: Dmd-2, ENSMAUP00000000149, Dmd, Sntg2, Utrn, Sgcb, Sgca, LOC101837420, Dtnb, Nos1ap, Snta1, Nos2, Nos1, Nos3, Sntg1, Zdhhc14, Sntb1, Sgcg, Sgcz, Rasd1, Sntb2, ENSMAUP00000024477, Sgce
Dystrophin-associated glycoprotein complex: Dmd-2, ENSMAUP00000000149, Dmd, Sntg2, Utrn, Sgcb, Sgca, Dtnb, Snta1, Sntg1, Sntb1, Sgcg, Sgcz, Sntb2, ENSMAUP00000024477, Sgce
Syntrophin, and EF-hand domain, type 2: Dmd-2, ENSMAUP00000000149, Dmd, Sntg2, Utrn, Dtnb, Snta1, Sntg1, Sntb1, Sntb2, ENSMAUP00000024477
Olfactory nerve structural organization, and Syntrophin: Dmd-2, ENSMAUP00000000149, Dmd, Snta1, Sntb1, ENSMAUP00000024477
Sarcoglycan complex: Sgcb, Sgca, Sgcg, Sgcz, Sgce
Nitric-oxide synthase activity, and Positive regulation of peptidyl-cysteine S-nitrosylation: Nos1ap, Nos2, Nos1, Nos3, Rasd1
Mixed, incl. Ras-related protein Rap1, and Lymph circulation: Rap1a, Krit1, Apbb1ip, Heg1, Tlnrd1, Rap1b
Mannose type O-glycan biosynthesis, and Muscle attachment: Large1, Sowaha, Rxylt1, Pomt2, Large2, Dag1, Fam3a, Shroom1, Pomk, Cped1, Mamstr, B3galnt2, Pomt1, Crppa, Pomgnt2, B4gat1, Fktn, Sez6, Fam3c, Fkrp, Fam3d, Pomgnt1, Sdf2
Protein O-linked mannosylation, and ILEI/PANDER domain: Large1, Rxylt1, Pomt2, Large2, Dag1, Fam3a, Pomk, B3galnt2, Pomt1, Crppa, Pomgnt2, B4gat1, Fktn, Fkrp, Pomgnt1
Protein O-linked mannosylation, and Muscle attachment: Pomt2, Dag1, Pomk, B3galnt2, Pomt1, Crppa, Pomgnt2, Fktn, Fkrp, Pomgnt1
